# Ribosome - Xanthomonas axonopodis Xac29-1
KEGG pathway xao03010
Organism: Xanthomonas axonopodis Xac29-1 (Prokaryotes > Bacteria > other Gammaproteobacteria > Xanthomonas)
Derived from the reference map by orthology, which does not show that the pathway is active here.
Only part of this genome's gene assignments is listed here.
Class: Genetic Information Processing > Translation

## Genes
  XAC29_r22143: 16S ribosomal RNA [K01977]
  rplA (XAC29_04865): large subunit ribosomal protein L1 [K02863]
  rplJ (XAC29_04870): large subunit ribosomal protein L10 [K02864]
  rplK (XAC29_04860): large subunit ribosomal protein L11 [K02867]
  rplM (XAC29_02490): large subunit ribosomal protein L13 [K02871]
  rplN (XAC29_04965): large subunit ribosomal protein L14 [K02874]
  rplO (XAC29_05010): large subunit ribosomal protein L15 [K02876]
  rplP (XAC29_04950): large subunit ribosomal protein L16 [K02878]
  rplQ (XAC29_05040): large subunit ribosomal protein L17 [K02879]
  rplR (XAC29_04995): large subunit ribosomal protein L18 [K02881]
  rplS (XAC29_06515): large subunit ribosomal protein L19 [K02884]
  rplB (XAC29_04930): large subunit ribosomal protein L2 [K02886]
  rplT (XAC29_13190): large subunit ribosomal protein L20 [K02887]
  rplU (XAC29_06275): large subunit ribosomal protein L21 [K02888]
  rplV (XAC29_04940): large subunit ribosomal protein L22 [K02890]
  rplW (XAC29_04925): large subunit ribosomal protein L23 [K02892]
  rplX (XAC29_04970): large subunit ribosomal protein L24 [K02895]
  XAC29_04830: 50S ribosomal protein L25/general stress protein Ctc [K02897]
  rpmA (XAC29_06280): large subunit ribosomal protein L27 [K02899]
  rpmB (XAC29_20940): large subunit ribosomal protein L28 [K02902]
  rplC (XAC29_04915): large subunit ribosomal protein L3 [K02906]
  rpmD (XAC29_05005): large subunit ribosomal protein L30 [K02907]
  rpmE2 (XAC29_17265): large subunit ribosomal protein L31 [K02909]
  rpmF (XAC29_05645): large subunit ribosomal protein L32 [K02911]
  rpmG (XAC29_20935): large subunit ribosomal protein L33 [K02913]
  rpmH (XAC29_22020): large subunit ribosomal protein L34 [K02914]
  rpmI (XAC29_13195): large subunit ribosomal protein L35 [K02916]
  rpmJ (XAC29_11660): large subunit ribosomal protein L36 [K02919]
  rplD (XAC29_04920): large subunit ribosomal protein L4 [K02926]
  rplE (XAC29_04975): large subunit ribosomal protein L5 [K02931]
  rplF (XAC29_04990): large subunit ribosomal protein L6 [K02933]
  rplL (XAC29_04875): large subunit ribosomal protein L7/L12 [K02935]
  rplI (XAC29_08190): large subunit ribosomal protein L9 [K02939]
  rpsA (XAC29_11650): small subunit ribosomal protein S1 [K02945]
  rpsJ (XAC29_04910): small subunit ribosomal protein S10 [K02946]
  rpsL (XAC29_04890): small subunit ribosomal protein S12 [K02950]
  rpsM (XAC29_05020): small subunit ribosomal protein S13 [K02952]
  rpsN (XAC29_04980): small subunit ribosomal protein S14 [K02954]
  rpsO (XAC29_13675): small subunit ribosomal protein S15 [K02956]
  rpsP (XAC29_06500): small subunit ribosomal protein S16 [K02959]
  rpsQ (XAC29_04960): small subunit ribosomal protein S17 [K02961]
  rpsR (XAC29_08185): small subunit ribosomal protein S18 [K02963]
  rpsS (XAC29_04935): small subunit ribosomal protein S19 [K02965]
  rpsB (XAC29_07180): small subunit ribosomal protein S2 [K02967]
  rpsT (XAC29_06290): small subunit ribosomal protein S20 [K02968]
  rpsU (XAC29_19680): small subunit ribosomal protein S21 [K02970]
  rpsC (XAC29_04945): small subunit ribosomal protein S3 [K02982]
  rpsD (XAC29_05030): small subunit ribosomal protein S4 [K02986]
  rpsE (XAC29_05000): small subunit ribosomal protein S5 [K02988]
  rpsF (XAC29_08180): small subunit ribosomal protein S6 [K02990]
  rpsH (XAC29_04985): small subunit ribosomal protein S8 [K02994]
  rpsI (XAC29_02495): small subunit ribosomal protein S9 [K02996]
